Pathway: Ribosome biogenesis in eukaryotes - Curtobacterium pomorum
KEGG pathway cpom03008
Organism: Curtobacterium pomorum (Prokaryotes > Bacteria > Actinomycetota > Curtobacterium)
The steps and any description are KEGG's general ones. This genome's genes are matched to them by orthology.
Only part of this genome's gene assignments is listed here.
Class: Genetic Information Processing > Translation

Genes:
* rnc (ACGH48_11950): ribonuclease III [K03685; EC 3.1.26.3]
